# Photosynthesis > photophosphorylation > ATP synthase complex > peripheral CF1 subcomplex > subunit delta

Organism: Chenopodium quinoa
Source: MapMan bin assignment (MapMan store resource 546)

Genes assigned to this bin (2):
- aur62028884-ra
- aur62005671-ra

Identifier: 1.1.9.2.4
Parent bin: Photosynthesis > photophosphorylation > ATP synthase complex > peripheral CF1 subcomplex
